Organism: Tenacibaculum piscium. Proteins placed by automatic annotation (unreviewed entries).

Sub-pathway: 2-amino-4-hydroxy-6-hydroxymethyl-7,8-dihydropteridine diphosphate from 7,8-dihydroneopterin triphosphate
Step 3 of 4: dihydroneopterin aldolase (EC 4.1.2.25). Genes: TNO020_70260 (A0A2H1YKM6)
  7,8-dihydroneopterin = 6-hydroxymethyl-7,8-dihydropterin + glycolaldehyde [RHEA:10540]

Sub-pathway: 7,8-dihydrofolate from 2-amino-4-hydroxy-6-hydroxymethyl-7,8-dihydropteridine diphosphate and 4-aminobenzoate
Step 1 of 2: dihydropteroate synthase (EC 2.5.1.15). Genes: folP (TNO020_180296, A0A2H1YFG5)
  (7,8-dihydropterin-6-yl)methyl diphosphate + 4-aminobenzoate = 7,8-dihydropteroate + diphosphate [RHEA:19949]

Sub-pathway: 5,6,7,8-tetrahydrofolate from 7,8-dihydrofolate
Step 1 of 1: dihydrofolate reductase (EC 1.5.1.3). Genes: dfrA (TNO020_440291, A0A2H1YKQ8)
  (6S)-5,6,7,8-tetrahydrofolate + NADP(+) = 7,8-dihydrofolate + NADPH + H(+) [RHEA:15009]

Not placed at a step:
Other members. Genes: TNO020_440190 (A0A2H1YIT1)

Pathway: tetrahydrofolate biosynthesis (cofactor biosynthesis) in Tenacibaculum piscium.
